Pathway: Pantothenate and CoA biosynthesis - Rugamonas sp. DEMB1
KEGG pathway rug00770
Organism: Rugamonas sp. DEMB1 (Prokaryotes > Bacteria > Betaproteobacteria > Rugamonas)
The steps and any description are KEGG's general ones. This genome's genes are matched to them by orthology.
Class: Metabolism > Metabolism of cofactors and vitamins

[Pantothenate biosynthesis, valine/L-aspartate => pantothenate (module M00119, partly present)]
1. L-Valine <=> 3-Methyl-2-oxobutanoic acid. L-Valine + 2-Oxoglutarate <=> 3-Methyl-2-oxobutanoic acid + L-Glutamate (R01214, EC 2.6.1.42). Catalysed by branched-chain amino acid aminotransferase: QC826_11560.
2. 3-Methyl-2-oxobutanoic acid => 2-Dehydropantoate. 5,10-Methylenetetrahydrofolate + 3-Methyl-2-oxobutanoic acid + H2O <=> Tetrahydrofolate + 2-Dehydropantoate (R01226, EC 2.1.2.11). Catalysed by 3-methyl-2-oxobutanoate hydroxymethyltransferase: panB (QC826_01405).
3. 2-Dehydropantoate <=> (R)-Pantoate. (R)-Pantoate + NADP+ <=> 2-Dehydropantoate + NADPH + H+ (R02472, EC 1.1.1.169). Catalysed by 2-dehydropantoate 2-reductase: QC826_04015, QC826_18000.
4. New starting compound: L-Aspartate => beta-Alanine. L-Aspartate <=> beta-Alanine + CO2 (R00489, EC 4.1.1.11). Catalysed by aspartate 1-decarboxylase: QC826_26830.
5. (R)-Pantoate + beta-Alanine => Pantothenate. Reaction R02473. No gene is listed for this step.

[Coenzyme A biosynthesis, pantothenate => CoA (module M00120, partly present)]
1. Pantothenate => D-4'-Phosphopantothenate. ATP + Pantothenate <=> ADP + D-4'-Phosphopantothenate (R03018, EC 2.7.1.33). Catalysed by type III pantothenate kinase: QC826_25060.
2. D-4'-Phosphopantothenate => (R)-4'-Phosphopantothenoyl-L-cysteine. Reaction R04230 or R04231. No gene is listed for this step.
3. (R)-4'-Phosphopantothenoyl-L-cysteine => Pantetheine 4'-phosphate. Reaction R03269. No gene is listed for this step.
4. Pantetheine 4'-phosphate <=> Dephospho-CoA. ATP + Pantetheine 4'-phosphate <=> Diphosphate + Dephospho-CoA (R03035, EC 2.7.7.3). Catalysed by pantetheine-phosphate adenylyltransferase: coaD (QC826_29300).
5. Dephospho-CoA => CoA. ATP + Dephospho-CoA <=> ADP + CoA (R00130, EC 2.7.1.24). Catalysed by dephospho-CoA kinase: coaE (QC826_24020).

[Further reactions]
* 3-Aminopropanal => beta-Alanine. 3-Aminopropanal + NAD+ + H2O <=> beta-Alanine + NADH + H+ (R00904, EC 1.2.1.3). Catalysed by aldehyde dehydrogenase (NAD+): QC826_17975.
* CoA + Apo-[acyl-carrier protein] => Acyl-carrier protein + Adenosine 3',5'-bisphosphate. CoA + Apo-[acyl-carrier protein] <=> Adenosine 3',5'-bisphosphate + Acyl-carrier protein (R01625, EC 2.7.8.7, 2.7.8.-). Catalysed by holo-[acyl-carrier protein] synthase: acpS (QC826_09275); 4'-phosphopantetheinyl transferase: QC826_01050, QC826_06955.
* Pyruvate => (S)-2-Acetolactate. (S)-2-Acetolactate + CO2 <=> 2 Pyruvate (R00226, EC 2.2.1.6). Catalysed by acetolactate synthase I/II/III large subunit: QC826_07870, QC826_14785, QC826_24245; acetolactate synthase I/III small subunit: ilvN (QC826_07875).
* (S)-2-Acetolactate => (R)-2,3-Dihydroxy-3-methylbutanoate. (R)-2,3-Dihydroxy-3-methylbutanoate + NADP+ <=> (S)-2-Acetolactate + NADPH + H+ (R04439, EC 1.1.1.86). Catalysed by ketol-acid reductoisomerase: ilvC (QC826_07880).
* (R)-2,3-Dihydroxy-3-methylbutanoate => 3-Methyl-2-oxobutanoic acid. (R)-2,3-Dihydroxy-3-methylbutanoate <=> 3-Methyl-2-oxobutanoic acid + H2O (R04441, EC 4.2.1.9). Catalysed by dihydroxy-acid dehydratase: ilvD (QC826_04600).
* 5,6-Dihydrouracil => 3-Ureidopropionate. 5,6-Dihydrouracil + H2O <=> 3-Ureidopropionate (R02269, EC 3.5.2.2). Catalysed by dihydropyrimidinase: hydA (QC826_23690).
* 3-Ureidopropionate => beta-Alanine. 3-Ureidopropionate + H2O <=> beta-Alanine + CO2 + Ammonia (R00905, EC 3.5.1.6). Catalysed by beta-ureidopropionase / N-carbamoyl-L-amino-acid hydrolase: QC826_14280, QC826_23685.
* Pantetheine => Pantetheine 4'-phosphate. ATP + Pantetheine <=> ADP + Pantetheine 4'-phosphate (R02971, EC 2.7.1.33). Catalysed by type III pantothenate kinase: QC826_25060.
* N-((R)-Pantothenoyl)-L-cysteine => (R)-4'-Phosphopantothenoyl-L-cysteine. ATP + N-((R)-Pantothenoyl)-L-cysteine <=> ADP + (R)-4'-Phosphopantothenoyl-L-cysteine (R04391, EC 2.7.1.33). Catalysed by type III pantothenate kinase: QC826_25060.

[Modules complete in this genome]
* Valine/isoleucine biosynthesis, pyruvate => valine / 2-oxobutanoate => isoleucine (M00019)
